# Cell cycle > interphase > G1 phase > WEE1 regulator kinase

Organism: Chondrus crispus
Source: MapMan bin assignment (Mercator4 X4, Ensembl Plants 39)

Genes assigned to this bin (1):
- CHC_T00009202001 (Serine/threonine protein kinase)

Identifier: 13.2.1.5
Parent bin: Cell cycle > interphase > G1 phase
